Ubiquinone and other terpenoid-quinone biosynthesis - Schizosaccharomyces osmophilus (fission yeast)
KEGG pathway som00130
Organism: Schizosaccharomyces osmophilus (fission yeast) (Eukaryotes > Fungi > Ascomycetes > Schizosaccharomycetes)
Genes are placed on KEGG's reference pathway by orthology. The organism may not use every step.
Only part of this genome's gene assignments is listed here.
Class: Metabolism > Metabolism of cofactors and vitamins

Ubiquinone (UQ), also called coenzyme Q, and plastoquinone (PQ) are electron carriers in oxidative phosphorylation and photosynthesis, respectively. The quinoid nucleus of ubiquinone is derived from the shikimate pathway; 4-hydroxybenzoate is directly formed from chorismate in bacteria, while it can be formed from either chorismate or tyrosine in yeast. The following biosynthesis of terpenoid moiety involves reactions of prenylation, decarboxylation, and three hydroxylations alternating with three methylations. The order of these reactions are somewhat different between bacteria and yeast. Phylloquinone (vitamin K1), menaquinone (vitamin K2), and tocopherol (vitamin E) are fat-soluble vitamins. Phylloquinone is a compound present in all photosynthetic plants serving as a cofactor for photosystem I-mediated electron transport. Menaquinone is an obligatory component of the electron-transfer pathway in bacteria.

## Ubiquinone biosynthesis, eukaryotes, 4-hydroxybenzoate + polyprenyl-PP => ubiquinone (module M00128, complete in this genome)
1) 4-Hydroxybenzoate + all-trans-Polyprenyl diphosphate => 4-Hydroxy-3-polyprenylbenzoate. all-trans-Polyprenyl diphosphate + 4-Hydroxybenzoate <=> 4-Hydroxy-3-polyprenylbenzoate + Diphosphate (R05000, EC 2.5.1.39). Catalysed by 4-hydroxybenzoate polyprenyltransferase: ppt1 (SOMG_01812).
2) 4-Hydroxy-3-polyprenylbenzoate => 3,4-Dihydroxy-5-polyprenylbenzoate. 4-Hydroxy-3-polyprenylbenzoate + 2 Reduced [2Fe-2S] ferredoxin + Oxygen + 2 H+ <=> 3,4-Dihydroxy-5-polyprenylbenzoate + 2 Oxidized [2Fe-2S] ferredoxin + H2O (R08770, EC 1.14.15.45). Catalysed by 4-hydroxy-3-polyprenylbenzoate 5-hydroxylase / 2-methoxy-6-polyprenylphenol 4-hydroxylase: coq6 (SOMG_01412).
3) 3,4-Dihydroxy-5-polyprenylbenzoate => 3-Methoxy-4-hydroxy-5-polyprenylbenzoate. 3,4-Dihydroxy-5-polyprenylbenzoate + S-Adenosyl-L-methionine <=> 3-Methoxy-4-hydroxy-5-polyprenylbenzoate + S-Adenosyl-L-homocysteine (R08771, EC 2.1.1.114). Catalysed by polyprenyldihydroxybenzoate methyltransferase / 3-demethylubiquinol 3-O-methyltransferase: coq3 (SOMG_04791).
4) 3-Methoxy-4-hydroxy-5-polyprenylbenzoate => 2-Polyprenyl-6-methoxyphenol. 3-Methoxy-4-hydroxy-5-polyprenylbenzoate <=> 2-Polyprenyl-6-methoxyphenol + CO2 (R08772, EC 4.1.1.130). Catalysed by 4-hydroxy-3-methoxy-5-polyprenylbenzoate decarboxylase: coq4 (SOMG_01729).
5) 2-Polyprenyl-6-methoxyphenol => 2-Methoxy-6-all-trans-polyprenyl-1,4-benzoquinol. 2-Polyprenyl-6-methoxyphenol + 2 Reduced [2Fe-2S] ferredoxin + Oxygen + 2 H+ <=> 2-Methoxy-6-all-trans-polyprenyl-1,4-benzoquinol + 2 Oxidized [2Fe-2S] ferredoxin + H2O (R13426, EC 1.14.15.46). Catalysed by 4-hydroxy-3-polyprenylbenzoate 5-hydroxylase / 2-methoxy-6-polyprenylphenol 4-hydroxylase: coq6.
6) 2-Methoxy-6-all-trans-polyprenyl-1,4-benzoquinol => 5-Methoxy-2-methyl-3-(all-trans-polyprenyl)benzene-1,4-diol. S-Adenosyl-L-methionine + 2-Methoxy-6-all-trans-polyprenyl-1,4-benzoquinol <=> S-Adenosyl-L-homocysteine + 5-Methoxy-2-methyl-3-(all-trans-polyprenyl)benzene-1,4-diol (R09737, EC 2.1.1.201). Catalysed by 2-methoxy-6-polyprenyl-1,4-benzoquinol methylase: coq5 (SOMG_04251).
7) 5-Methoxy-2-methyl-3-(all-trans-polyprenyl)benzene-1,4-diol <=> 2-Polyprenyl-3-methyl-6-methoxy-1,4-benzoquinone. Reaction R13456.
8) 2-Polyprenyl-3-methyl-6-methoxy-1,4-benzoquinone => 2-Polyprenyl-3-methyl-5-hydroxy-6-methoxy-1,4-benzoquinone. 2-Polyprenyl-3-methyl-6-methoxy-1,4-benzoquinone + NADH + Oxygen <=> 2-Polyprenyl-3-methyl-5-hydroxy-6-methoxy-1,4-benzoquinone + NAD+ + H2O (R13408, EC 1.14.13.253). Catalysed by 3-demethoxyubiquinone 3-hydroxylase (NADH): coq7 (SOMG_01398).
9) 2-Polyprenyl-3-methyl-5-hydroxy-6-methoxy-1,4-benzoquinone <=> Ubiquinone. 2-Polyprenyl-3-methyl-5-hydroxy-6-methoxy-1,4-benzoquinone + S-Adenosyl-L-methionine <=> Ubiquinone + S-Adenosyl-L-homocysteine (R08781, EC 2.1.1.64). Catalysed by polyprenyldihydroxybenzoate methyltransferase / 3-demethylubiquinol 3-O-methyltransferase: coq3.

## Further reactions
- 5-Methoxy-2-methyl-3-(all-trans-polyprenyl)benzene-1,4-diol => 3-Demethylubiquinol. 5-Methoxy-2-methyl-3-(all-trans-polyprenyl)benzene-1,4-diol + Reduced acceptor + Oxygen <=> 3-Demethylubiquinol + Acceptor + H2O (R12067, EC 1.14.99.60). Catalysed by 3-demethoxyubiquinol 3-hydroxylase: coq7.
- Phylloquinone => Phylloquinol. Phylloquinone + NADH + H+ <=> Phylloquinol + NAD+ (R03816, EC 1.6.5.2). Catalysed by NAD(P)H dehydrogenase (quinone): obr1 (SOMG_02667).
- Links 2-Polyprenyl-3-methyl-6-methoxy-1,4-benzoquinone and 2-Polyprenyl-3-methyl-5-hydroxy-6-methoxy-1,4-benzoquinone. 2-Polyprenyl-3-methyl-6-methoxy-1,4-benzoquinone + Reduced acceptor + Oxygen <=> 2-Polyprenyl-3-methyl-5-hydroxy-6-methoxy-1,4-benzoquinone + Acceptor + H2O (R08775, EC 1.14.13.-). Catalysed by 3-demethoxyubiquinol 3-hydroxylase: coq7.
- Menaquinone => Menaquinol. Menaquinone + H+ + NADH <=> Menaquinol + NAD+ (R02964, EC 1.6.5.2). Catalysed by NAD(P)H dehydrogenase (quinone): obr1.
- L-Tyrosine => 3-(4-Hydroxyphenyl)pyruvate. L-Tyrosine + 2-Oxoglutarate <=> 3-(4-Hydroxyphenyl)pyruvate + L-Glutamate (R00734, EC 2.6.1.5, 2.6.1.57). Catalysed by aromatic amino acid aminotransferase I / 2-aminoadipate transaminase: SOMG_01863.
- 2-Hexaprenyl-3-methyl-5-hydroxy-6-methoxy-1,4-benzoquinone => Ubiquinone. 2-Hexaprenyl-3-methyl-5-hydroxy-6-methoxy-1,4-benzoquinone + S-Adenosyl-L-methionine <=> Ubiquinone-6 + S-Adenosyl-L-homocysteine (R02175, EC 2.1.1.64). Catalysed by polyprenyldihydroxybenzoate methyltransferase / 3-demethylubiquinol 3-O-methyltransferase: coq3.
- S-Adenosyl-L-methionine + 3-Demethylubiquinone-9 <=> S-Adenosyl-L-homocysteine + Ubiquinone-9 (R07235, EC 2.1.1.64). Catalysed by polyprenyldihydroxybenzoate methyltransferase / 3-demethylubiquinol 3-O-methyltransferase: coq3.
- 2-Polyprenyl-6-methoxyphenol + Oxygen <=> 2-Polyprenyl-6-methoxy-1,4-benzoquinone + H2O (R08773, EC 1.14.13.-). Catalysed by 4-hydroxy-3-polyprenylbenzoate 5-hydroxylase / 2-methoxy-6-polyprenylphenol 4-hydroxylase: coq6.
- 2-Polyprenyl-6-methoxy-1,4-benzoquinone + S-Adenosyl-L-methionine <=> 2-Polyprenyl-3-methyl-6-methoxy-1,4-benzoquinone + S-Adenosyl-L-homocysteine (R08774). Catalysed by 2-methoxy-6-polyprenyl-1,4-benzoquinol methylase: coq5.

## Modules complete in this genome
- Ubiquinone biosynthesis, eukaryotes, 4-hydroxybenzoate + polyprenyl-PP => ubiquinone (M00128)
